Carbon fixation pathways in prokaryotes - Dechloromonas aquae
KEGG pathway daj00720
Organism: Dechloromonas aquae (Prokaryotes > Bacteria > Betaproteobacteria > Dechloromonas)
Genes are placed on KEGG's reference pathway by orthology. The organism may not use every step.
Only part of this genome's gene assignments is listed here.
Class: Metabolism > Energy metabolism

Carbon fixation is an important pathway for autotrophs living in various environments. Plants and cyanobacteria fix CO2 as organic compounds using solar energy mainly by the reductive pentose phosphate cycle (also called Calvin cycle, Calvin-Benson cycle, or Calvin-Benson-Bassham cycle). There are, at least, five additional carbon fixation pathways known to exist in autotrophic bacteria and archaea, which differ in reducing compounds, energy source, and oxygen sensitivity of enzymes. (i) The reductive citric acid cycle (Arnon-Buchanan cycle) is found in microaerophiles and anaerobes, such as green sulfur bacteria. In one complete turn of this cycle, four molecules of CO2 are fixed by the enzymes that are sensitive to oxygen, resulting in the production of one molecule of oxaloacetate, which is itself an intermediate of the cycle. (ii) The reductive acetyl-CoA pathway (Wood-Ljungdahl pathway) is found in strictly anaerobic bacteria and archaea (Proteobacteria, Planctomycetes, Spirochaetes, and Euryarchaeota), some of which are methane-forming. A bifunctional enzyme, carbon monoxide dehydrogenase/acetyl-CoA synthase, catalyzes the reactions from CO2 to CO and from CO2 to a methyl group, and then to generate acetyl-CoA. (iii) The 3-hydroxypropionate bicycle is found in some green non-sulphur bacteria of the family Chloroflexaceae. In one complete turn of this bicycle, three molecules of bicarbonate are converted into one molecule of pyruvate. In addition, this bicycle provides the secondary benefit of useful intermediates for biosynthesis: acetyl-CoA, glyoxylate, and succinyl-CoA. (iv) The hydroxypropionate-hydroxybutyrate cycle is found in aerobic Crenarchaeota, Acidianus, Metallosphaera, and Sulfolobales. Some of the intermediates and the carboxylation reactions are the same as in the 3-hydroxypropionate bicycle. One complete turn of this cycle generates two molecules of acetyl-CoA, one of which is reutilized in the the cycle and the other is removed for cell material biosynthesis. (v) The dicarboxylate-hydroxybutyrate cycle was named after its intermediates: succinate (a kind of dicarboxylate) and hydroxybutyrate. This cycle has been found only in Ignicoccus hospitals, a strictly anaerobic hyperthermophilic archaea. Recent genome study suggests that this cycle may exist in Desulfurococcales (to which Ignicoccus belongs) and Thermoproteales (a taxon close to the origin of archaea). The first half of the cycle, from acetyl-CoA to succinate-CoA, corresponds to the reductive citric acid cycle and the latter half of the cycle, from succinate-CoA to two molecules of acetyl-CoA, corresponds to the hydroxypropionate-hydroxybutyrate cycle.

Reactions:
- Acetyl-CoA => Malonyl-CoA. ATP + Acetyl-CoA + HCO3- <=> ADP + Orthophosphate + Malonyl-CoA (R00742, EC 6.4.1.2). Catalysed by acetyl-CoA carboxylase, biotin carboxylase subunit: accC (VX159_00150); acetyl-CoA carboxylase carboxyl transferase subunit alpha: VX159_11330; acetyl-CoA carboxylase carboxyl transferase subunit beta: accD (VX159_04730); acetyl-CoA carboxylase biotin carboxyl carrier protein: accB (VX159_00140).
- (R)-Methylmalonyl-CoA <=> Succinyl-CoA (R00833, EC 5.4.99.2). Catalysed by methylmalonyl-CoA mutase: scpA (VX159_00830).
- Succinate <=> Fumarate. Quinone + Succinate <=> Hydroquinone + Fumarate (R02164, EC 1.3.5.1). Catalysed by succinate dehydrogenase flavoprotein subunit: sdhA (VX159_10500); succinate dehydrogenase cytochrome b subunit: sdhC (VX159_10510); succinate dehydrogenase membrane anchor subunit: sdhD (VX159_10505).
- Pyruvate => Phosphoenolpyruvate. ATP + Pyruvate + H2O <=> AMP + Phosphoenolpyruvate + Orthophosphate (R00199, EC 2.7.9.2). Catalysed by pyruvate, water dikinase: ppsA (VX159_08330).
- Phosphoenolpyruvate => Oxaloacetate. Orthophosphate + Oxaloacetate <=> H2O + Phosphoenolpyruvate + CO2 (R00345, EC 4.1.1.31). Catalysed by phosphoenolpyruvate carboxylase: ppc (VX159_08370).
- Succinate => Succinyl-CoA. ATP + Succinate + CoA <=> ADP + Orthophosphate + Succinyl-CoA (R00405, EC 6.2.1.5). Catalysed by succinyl-CoA synthetase alpha subunit: sucD (VX159_12430); succinyl-CoA synthetase beta subunit: sucC (VX159_12435).
- Isocitrate => cis-Aconitate. Isocitrate <=> cis-Aconitate + H2O (R01900, EC 4.2.1.3). Catalysed by aconitate hydratase 2 / 2-methylisocitrate dehydratase: acnB (VX159_05255).
- cis-Aconitate => Citrate. Citrate <=> cis-Aconitate + H2O (R01325, EC 4.2.1.3). Catalysed by aconitate hydratase 2 / 2-methylisocitrate dehydratase: acnB.
- 10-Formyltetrahydrofolate => 5,10-Methenyltetrahydrofolate. 5,10-Methenyltetrahydrofolate + H2O <=> 10-Formyltetrahydrofolate + H+ (R01655, EC 3.5.4.9). Catalysed by methylenetetrahydrofolate dehydrogenase (NADP+) / methenyltetrahydrofolate cyclohydrolase: folD (VX159_01175).
- 5,10-Methenyltetrahydrofolate => 5,10-Methylenetetrahydrofolate. 5,10-Methylenetetrahydrofolate + NADP+ <=> 5,10-Methenyltetrahydrofolate + NADPH (R01220, EC 1.5.1.5). Catalysed by methylenetetrahydrofolate dehydrogenase (NADP+) / methenyltetrahydrofolate cyclohydrolase: folD.
- 5,10-Methylenetetrahydrofolate => 5-Methyltetrahydrofolate. 5-Methyltetrahydrofolate + NAD+ <=> 5,10-Methylenetetrahydrofolate + NADH + H+ (R07168, EC 1.5.1.54). Catalysed by methylenetetrahydrofolate reductase (NADH): metF (VX159_15015).
- Acetate => Acetyl-CoA. ATP + Acetate + CoA <=> AMP + Diphosphate + Acetyl-CoA (R00235, EC 6.2.1.1). Catalysed by acetyl-CoA synthetase: acs (VX159_09580).
